Organism: Candidatus Chryseobacterium massiliense. Proteins placed by automatic annotation (unreviewed entries).

Other members. Genes: lspA (DRF68_03510, A0A3D9BG39)

Pathway: lipoprotein biosynthesis (signal peptide cleavage) (protein modification) in Candidatus Chryseobacterium massiliense.
